Cell wall polysaccharide biosynthesis in Corynebacterium pseudopelargi

Class: Cell wall biogenesis. Proteins placed by automatic annotation (unreviewed entries).

Other members. Genes: aftA (CPPEL_00590, A0A3G6IRQ9)
